Organism: Vanilla planifolia
Source: MapMan bin assignment (PLAZA 5.0)

Polypeptide (2):
HPP92_008963, HPP92_002598

Receptor (1):
HPP92_005347

MapMan bin: Phytohormone action > signalling peptides > NCRP (non-cysteine-rich-peptide) category > CLE-TDIF-peptide activity
Identifier: 11.10.1.9
Parent bin: Phytohormone action > signalling peptides > NCRP (non-cysteine-rich-peptide) category
Child terms with annotated genes: Phytohormone action > signalling peptides > NCRP (non-cysteine-rich-peptide) category > CLE-TDIF-peptide activity > TDIF-precursor polypeptide (2); Phytohormone action > signalling peptides > NCRP (non-cysteine-rich-peptide) category > CLE-TDIF-peptide activity > TDIF-peptide receptor (PXY) (1)
